Phosphatidylethanolamine biosynthesis in Oryza punctata

Class: Phospholipid metabolism. Proteins placed by automatic annotation (unreviewed entries).

Sub-pathway: phosphatidylethanolamine from CDP-diacylglycerol
Step 1 of 2: CDP-diacylglycerol--serine O-phosphatidyltransferase (EC 2.7.8.8). Genes: OPUNC01G01030 (A0A0E0JDD3), OPUNC01G26730 (A0A0E0JMI6), OPUNC05G22700 (A0A0E0L5G9)
  a CDP-1,2-diacyl-sn-glycerol + L-serine = a 1,2-diacyl-sn-glycero-3-phospho-L-serine + CMP + H(+) [RHEA:16913]
Step 2 of 2: phosphatidylserine decarboxylase (EC 4.1.1.65). Genes: OPUNC03G00210 (A0A0E0K7I5)
  a 1,2-diacyl-sn-glycero-3-phospho-L-serine + H(+) = a 1,2-diacyl-sn-glycero-3-phosphoethanolamine + CO2 [RHEA:20828]

Sub-pathway: phosphatidylethanolamine from ethanolamine
Step 2 of 3: ethanolamine-phosphate cytidylyltransferase (EC 2.7.7.14). Genes: OPUNC11G01200 (A0A0E0MBV1), OPUNC12G01220 (A0A0E0MJ12)
  phosphoethanolamine + CTP + H(+) = CDP-ethanolamine + diphosphate [RHEA:24592]

Not placed at a step:
Other members. Genes: D3UAY2, D3UAY3, OPUNC01G43550 (A0A0E0JTW5), OPUNC03G00210 (A0A0E0K7I6), OPUNC08G06250 (A0A0E0LSH3)
